676710062 targets
Sisymbrium irio, PlantRegMap

Method: promoter scan with the factor's binding motif, no further support

Genes with the motif in their promoter (477):
676695294 676695362 676695538 676695654 676695852 676695968 676696052 676696144 676696226 676696340 676696632 676696836 676697052 676697088 676697294 676697414 676697492 676697496 676697534 676697606 676697994 676698152 676698166 676698674 676698940
676699042 676699272 676699344 676699484 676699542 676699628 676699662 676700090 676700180 676700478 676700500 676700554 676700948 676700992 676701234 676701364 676702076 676702252 676702282 676702364 676702504 676703028 676703490 676703654 676703760
676703840 676704112 676704162 676704310 676704586 676704628 676704856 676704858 676704880 676704926 676705026 676705028 676705054 676705104 676705704 676705890 676706048 676706156 676706446 676706452 676706592 676706604 676707158 676707162 676707284
676707286 676707404 676707498 676707924 676708006 676708108 676708564 676708604 676709152 676709246 676709326 676709452 676709750 676710126 676711234 676711424 676711742 676711954 676711998 676712210 676712422 676712518 676712524 676712612 676712704
676712858 676713232 676713390 676713534 676713556 676714000 676714722 676714738 676715570 676715576 676715648 676715652 676715954 676716626 676716742 676716818 676717182 676717428 676717518 676717994 676718280 676718394 676718524 676718654 676718988
676719340 676719368 676719706 676719718 676720308 676720456 676720480 676720508 676720784 676720966 676721594 676721722 676721828 676721858 676721978 676722384 676722426 676722588 676722724 676723604 676723628 676723650 676723712 676723726 676723806
676724086 676724406 676724550 676724610 676724620 676725066 676725322 676725744 676726678 676726892 676727190 676727192 676727198 676727310 676727712 676727806 676728514 676728650 676728854 676728894 676729074 676729364 676729800 676730178 676730774
676730786 676730802 676731016 676731028 676731556 676731588 676731704 676731852 676731854 676731862 676731912 676731986 676732044 676732140 676732336 676732450 676732600 676732862 676732896 676732930 676733170 676733424 676733598 676733680 676734470
676734496 676734528 676734570 676734860 676735232 676735680 676735758 676736064 676736296 676736340 676736404 676736570 676736680 676736978 676737158 676737208 676737288 676737412 676737602 676737836 676737914 676737946 676737950 676738110 676738114
676738134 676738260 676738650 676738706 676738920 676738972 676739400 676739656 676739886 676741084 676741290 676741358 676741502 676741512 676741608 676741730 676741942 676742036 676742170 676742194 676742464 676742824 676742998 676743010 676743042
676743080 676743102 676744216 676744434 676744984 676745490 676745546 676745774 676745888 676746204 676746334 676746336 676746796 676746886 676747524 676747698 676747740 676748522 676748526 676748540 676749096 676749226 676749318 676749408 676749450
676749574 676749796 676749970 676749978 676750254 676750410 676750430 676750558 676750896 676751122 676751188 676751574 676751576 676751646 676751694 676751708 676751866 676751874 676751886 676751888 676752000 676752506 676752508 676752572 676752758
676752940 676753124 676753412 676753630 676753890 676753932 676754250 676754286 676754650 676754730 676755396 676755416 676755418 676756902 676756998 676757192 676757292 676757344 676757682 676758040 676758254 676758296 676758370 676758986 676759578
676759630 676760418 676760524 676760682 676760946 676761328 676761350 676761384 676761760 676762184 676762238 676763504 676763574 676764054 676764440 676764462 676764748 676764948 676764972 676765002 676765140 676765460 676765686 676765930 676766462
676766650 676767016 676767142 676767766 676767792 676767834 676768092 676768128 676768434 676768470 676768630 676768808 676768982 676769156 676769970 676770404 676770582 676770802 676770820 676770892 676770970 676771114 676771684 676771702 676771866
676772006 676772008 676772368 676772398 676772938 676772968 676773402 676773482 676773544 676774236 676774442 676774626 676774742 676774806 676774910 676774942 676775474 676775844 676776542 676776948 676777158 676777262 676777278 676777298 676777464
676777528 676777586 676777652 676778198 676778268 676778384 676778668 676779524 676779648 676779772 676779848 676780312 676780358 676780518 676780522 676780740 676780812 676781158 676781220 676781252 676781470 676782210 676782950 676783288 676783328
676783342 676783368 676783490 676783676 676783712 676783894 676784154 676784326 676785160 676785314 676785474 676785558 676785578 676785776 676785852 676786434 676786524 676786860 676787126 676787492 676787572 676787604 676787672 676787764 676787820
676787898 676788246 676788398 676789706 676790084 676790230 676790652 676790788 676791298 676791390 676791422 676791428 676791680 676791892 676791990 676792216 676792300 676792382 676792786 676793092 676793242 676793290 676793304 676793396 676793528
676794666 676794968
